A KEGG organism pathway
Organism: Takifugu flavidus (sansaifugu) (Eukaryotes > Animals > Fishes > other Teleostei)
The steps and any description are KEGG's general ones. This genome's genes are matched to them by orthology.

Reaction sequence 1:
1. trans,trans-Farnesyl diphosphate => Presqualene diphosphate. 2 trans,trans-Farnesyl diphosphate <=> Diphosphate + Presqualene diphosphate (R00702, EC 2.5.1.21). Catalysed by farnesyl-diphosphate farnesyltransferase: fdft1 (130515974).
2. Presqualene diphosphate => Squalene. Presqualene diphosphate + NADPH + H+ <=> Diphosphate + Squalene + NADP+ (R02872, EC 2.5.1.21). Catalysed by farnesyl-diphosphate farnesyltransferase: fdft1.
3. Squalene => (S)-2,3-Epoxysqualene. Squalene + Oxygen + [Reduced NADPH---hemoprotein reductase] <=> (S)-2,3-Epoxysqualene + [Oxidized NADPH---hemoprotein reductase] + H2O (R02874, EC 1.14.14.17). Catalysed by squalene monooxygenase: sqlea (130532129).
4. (S)-2,3-Epoxysqualene <=> Lanosterol (R03199, EC 5.4.99.7). Catalysed by lanosterol synthase: lss (130531768).
5. Lanosterol => 4,4-Dimethyl-5alpha-cholesta-8,14,24-trien-3beta-ol. Lanosterol + 3 [Reduced NADPH---hemoprotein reductase] + 3 Oxygen <=> 4,4-Dimethyl-5alpha-cholesta-8,14,24-trien-3beta-ol + Formate + 3 [Oxidized NADPH---hemoprotein reductase] + 4 H2O (R05640, EC 1.14.14.154). Catalysed by sterol 14alpha-demethylase: cyp51a1 (130518581).
6. 4,4-Dimethyl-5alpha-cholesta-8,14,24-trien-3beta-ol => 14-Demethyllanosterol. 14-Demethyllanosterol + NADP+ <=> 4,4-Dimethyl-5alpha-cholesta-8,14,24-trien-3beta-ol + NADPH + H+ (R05639, EC 1.3.1.70). Catalysed by Delta14-sterol reductase: tm7sf2 (130537562); Delta14-sterol reductase (lamin-B receptor): lbr (130515654).
7. 14-Demethyllanosterol => 4alpha-Methylzymosterol-4-carboxylate. 14-Demethyllanosterol + 6 Ferrocytochrome b5 + 3 Oxygen + 6 H+ <=> 4alpha-Methylzymosterol-4-carboxylate + 6 Ferricytochrome b5 + 4 H2O (R07509, EC 1.14.18.9). Catalysed by methylsterol monooxygenase: msmo1 (130526701).
8. 4alpha-Methylzymosterol-4-carboxylate => 3-Keto-4-methylzymosterol. 4alpha-Methylzymosterol-4-carboxylate + NADP+ <=> 3-Keto-4-methylzymosterol + NADPH + H+ + CO2 (R07494, EC 1.1.1.170). Catalysed by sterol-4alpha-carboxylate 3-dehydrogenase (decarboxylating): nsdhl (130531111).
9. 3-Keto-4-methylzymosterol => 4alpha-Methylzymosterol. 3-Keto-4-methylzymosterol + NADPH + H+ <=> 4alpha-Methylzymosterol + NADP+ (R07495, EC 1.1.1.270). Catalysed by 17beta-estradiol 17-dehydrogenase / 3beta-hydroxysteroid 3-dehydrogenase: hsd17b7 (130529155), 130538525.
10. 4alpha-Methylzymosterol => 4alpha-Carboxy-5alpha-cholesta-8,24-dien-3beta-ol. 4alpha-Methylzymosterol + 6 Ferrocytochrome b5 + 3 Oxygen + 6 H+ <=> 4alpha-Carboxy-5alpha-cholesta-8,24-dien-3beta-ol + 6 Ferricytochrome b5 + 4 H2O (R12403, EC 1.14.18.9). Catalysed by methylsterol monooxygenase: msmo1.
11. 4alpha-Carboxy-5alpha-cholesta-8,24-dien-3beta-ol => Zymosterone. 4alpha-Carboxy-5alpha-cholesta-8,24-dien-3beta-ol + NADP+ <=> Zymosterone + NADPH + H+ + CO2 (R12404, EC 1.1.1.170). Catalysed by sterol-4alpha-carboxylate 3-dehydrogenase (decarboxylating): nsdhl.
12. Zymosterone => Zymosterol. Zymosterone + NADPH + H+ <=> Zymosterol + NADP+ (R12405, EC 1.1.1.270). Catalysed by 17beta-estradiol 17-dehydrogenase / 3beta-hydroxysteroid 3-dehydrogenase: hsd17b7, 130538525.
13. Zymosterol <=> 5alpha-Cholest-8-en-3beta-ol. Zymosterol + NADPH + H+ <=> 5alpha-Cholest-8-en-3beta-ol + NADP+ (R07498, EC 1.3.1.72). Catalysed by Delta24-sterol reductase: dhcr24 (130528608).
14. 5alpha-Cholest-8-en-3beta-ol => Lathosterol. Lathosterol <=> 5alpha-Cholest-8-en-3beta-ol (R03353, EC 5.3.3.5). Catalysed by cholestenol Delta-isomerase: ebp (130530611).
15. Lathosterol => 7-Dehydrocholesterol. Lathosterol + 2 Ferrocytochrome b5 + Oxygen + 2 H+ <=> 7-Dehydrocholesterol + 2 Ferricytochrome b5 + 2 H2O (R07215, EC 1.14.19.20). Catalysed by Delta7-sterol 5-desaturase: sc5d (130537061).
16. 7-Dehydrocholesterol => Cholesterol. Cholesterol + NAD+ <=> 7-Dehydrocholesterol + NADH + H+ (R01451, EC 1.3.1.21). Catalysed by 7-dehydrocholesterol reductase: dhcr7 (130521643). Alternatively: Cholesterol + NADP+ <=> 7-Dehydrocholesterol + NADPH + H+ (R01456, EC 1.3.1.21). Catalysed by 7-dehydrocholesterol reductase: dhcr7.

Reaction sequence 2:
1. 7-Dehydrocholesterol => Vitamin D3. 7-Dehydrocholesterol + hn <=> Vitamin D3 (R03311). Non-enzymatic.
2. Vitamin D3 => Calcidiol. Calcidiol + [Oxidized NADPH---hemoprotein reductase] + H2O <=> Vitamin D3 + [Reduced NADPH---hemoprotein reductase] + Oxygen (R03611, EC 1.14.14.24). Catalysed by vitamin D 25-hydroxylase: cyp2r1 (130521380).
3. Calcidiol => Calcitriol. Calcidiol + 2 Reduced adrenal ferredoxin + 2 H+ + Oxygen <=> Calcitriol + Oxidized adrenal ferredoxin + H2O (R03610, EC 1.14.15.18). Catalysed by calcidiol 1-monooxygenase (25-hydroxyvitamin D3 1alpha-hydroxylase): cyp27b1 (130524606).

Further reactions:
* Obtusifoliol => 4alpha-Methyl-5alpha-ergosta-8,14,24(28)-trien-3beta-ol. Obtusifoliol + 3 [Reduced NADPH---hemoprotein reductase] + 3 Oxygen <=> 4alpha-Methyl-5alpha-ergosta-8,14,24(28)-trien-3beta-ol + Formate + 3 [Oxidized NADPH---hemoprotein reductase] + 4 H2O (R05731, EC 1.14.14.154). Catalysed by sterol 14alpha-demethylase: cyp51a1.
* 4alpha-Methyl-5alpha-ergosta-8,14,24(28)-trien-3beta-ol => 4alpha-Methylfecosterol. 4alpha-Methyl-5alpha-ergosta-8,14,24(28)-trien-3beta-ol + NADPH + H+ <=> 4alpha-Methylfecosterol + NADP+ (R07483, EC 1.3.1.70). Catalysed by Delta14-sterol reductase: tm7sf2.
* 4alpha-Methylfecosterol <=> 24-Methylenelophenol (R07484, EC 5.3.3.5). Catalysed by cholestenol Delta-isomerase: ebp.
* Delta7-Avenasterol => 5-Dehydroavenasterol. Delta7-Avenasterol + 2 Ferrocytochrome b5 + Oxygen + 2 H+ <=> 5-Dehydroavenasterol + 2 Ferricytochrome b5 + 2 H2O (R07486, EC 1.14.19.20). Catalysed by Delta7-sterol 5-desaturase: sc5d.
* 5-Dehydroavenasterol <=> Isofucosterol (R07487, EC 1.3.1.21). Catalysed by 7-dehydrocholesterol reductase: dhcr7.
* Isofucosterol => beta-Sitosterol. Isofucosterol + NADPH + H+ <=> beta-Sitosterol + NADP+ (R07488, EC 1.3.1.-). Catalysed by Delta24-sterol reductase: dhcr24.
* Episterol => 5-Dehydroepisterol. Episterol + 2 Ferrocytochrome b5 + Oxygen + 2 H+ <=> 5-Dehydroepisterol + 2 Ferricytochrome b5 + 2 H2O (R07491, EC 1.14.19.20). Catalysed by Delta7-sterol 5-desaturase: sc5d.
* 5-Dehydroepisterol <=> 24-Methylenecholesterol (R07492, EC 1.3.1.21). Catalysed by 7-dehydrocholesterol reductase: dhcr7.
* 24-Methylenecholesterol => Campesterol. 24-Methylenecholesterol + NADPH + H+ <=> Campesterol + NADP+ (R07493, EC 1.3.1.-). Catalysed by Delta24-sterol reductase: dhcr24.
* Episterol => 5,7,24(28)-Ergostatrienol. Episterol + 2 Ferrocytochrome b5 + Oxygen + 2 H+ <=> 5,7,24(28)-Ergostatrienol + 2 Ferricytochrome b5 + 2 H2O (R07505). Catalysed by Delta7-sterol 5-desaturase: sc5d.
* 24-Methylenecholesterol => 24-epi-Campesterol. 24-Methylenecholesterol + NADPH + H+ <=> 24-epi-Campesterol + NADP+ (R11096, EC 1.3.1.-). Catalysed by Delta24-sterol reductase: dhcr24.
* Lanosterol <=> 24,25-Dihydrolanosterol. Lanosterol + NADPH + H+ <=> 24,25-Dihydrolanosterol + NADP+ (R03689, EC 1.3.1.72). Catalysed by Delta24-sterol reductase: dhcr24.
* Lanosterol => 4,4-Dimethyl-5alpha-cholesta-8,14,24-trien-3beta-ol. Lanosterol + 6 Reduced ferredoxin + 6 H+ + 3 Oxygen <=> 4,4-Dimethyl-5alpha-cholesta-8,14,24-trien-3beta-ol + Formate + 6 Oxidized ferredoxin + 4 H2O (R12323, EC 1.14.15.36). Catalysed by sterol 14alpha-demethylase: cyp51a1.
* 14-Demethyllanosterol <=> 4,4-Dimethyl-5alpha-cholesta-8-en-3beta-ol. 14-Demethyllanosterol + NADPH + H+ <=> 4,4-Dimethyl-5alpha-cholesta-8-en-3beta-ol + NADP+ (R07499, EC 1.3.1.72). Catalysed by Delta24-sterol reductase: dhcr24.
* Zymosterol <=> 5alpha-Cholesta-7,24-dien-3beta-ol (R04804, EC 5.3.3.5). Catalysed by cholestenol Delta-isomerase: ebp.
* 7-Dehydrodesmosterol <=> 7-Dehydrocholesterol. 7-Dehydrodesmosterol + NADPH + H+ <=> 7-Dehydrocholesterol + NADP+ (R07507, EC 1.3.1.72). Catalysed by Delta24-sterol reductase: dhcr24.
* Lathosterol <=> 5alpha-Cholesta-7,24-dien-3beta-ol. Lathosterol + NADP+ <=> 5alpha-Cholesta-7,24-dien-3beta-ol + NADPH + H+ (R05703, EC 1.3.1.72). Catalysed by Delta24-sterol reductase: dhcr24.
* Cholesterol <=> Desmosterol. Cholesterol + NADP+ <=> Desmosterol + H+ + NADPH (R01457, EC 1.3.1.72). Catalysed by Delta24-sterol reductase: dhcr24.
* Cholesterol <=> Cholesterol ester. Acyl-CoA + Cholesterol <=> CoA + Cholesterol ester (R01461, EC 2.3.1.26). Catalysed by sterol O-acyltransferase: soat2 (130523855), soat1 (130528548).
* Cholesterol ester => Cholesterol. Cholesterol ester + H2O <=> Cholesterol + Fatty acid (R01462, EC 3.1.1.13). Catalysed by lysosomal acid lipase/cholesteryl ester hydrolase: lipf (130512940); bile salt-stimulated lipase: 130517409, 130517410, 130517411, 130525892.
* Calcidiol => Secalciferol. Calcidiol + 2 Reduced adrenal ferredoxin + 2 H+ + Oxygen <=> Secalciferol + 2 Oxidized adrenal ferredoxin + H2O (R09516, EC 1.14.15.16). Catalysed by vitamin D3 24-hydroxylase: cyp24a1 (130524793).
* Calcitriol => Calcitetrol. Calcitriol + 2 Reduced adrenal ferredoxin + 2 H+ + Oxygen <=> Calcitetrol + 2 Oxidized adrenal ferredoxin + H2O (R09515, EC 1.14.15.16). Catalysed by vitamin D3 24-hydroxylase: cyp24a1.

This pathway is Steroid biosynthesis - Takifugu flavidus (sansaifugu).
KEGG pathway tfs00100
Class: Metabolism > Lipid metabolism

Modules complete in this genome:
* Cholecalciferol biosynthesis (M00103)
* Cholesterol biosynthesis, FPP => cholesterol (M00101)
